Organism: Paenacidovorax caeni. Proteins placed by automatic annotation (unreviewed entries).

Member: 3-hydroxyacyl-CoA dehydrogenase (EC 1.1.1.35). Genes: SAMN04489707_102718 (A0A1I7JJJ8), SAMN04489707_103317 (A0A1I7JXH1)
  a (3S)-3-hydroxyacyl-CoA + NAD(+) = a 3-oxoacyl-CoA + NADH + H(+) [RHEA:22432]
Other members. Genes: SAMN04489707_101291 (A0A1I7HVB0)

Pathway: fatty acid beta-oxidation (lipid metabolism) in Paenacidovorax caeni.
